Organism: Stylonychia lemnae. Proteins placed by automatic annotation (unreviewed entries).

Other members. Genes: Contig663.g734 (STYLEM_7488, A0A078A8F6)

Pathway: dimethylallyl diphosphate biosynthesis (isoprenoid biosynthesis) in Stylonychia lemnae.
